Organism: Homo sapiens
Evidence: text mining, prediction, high-throughput screens or automatic expansion of pathway diagrams; not curated as such by hand

Text-mined or predicted regulation:
1. CDK5 (Cyclin-dependent kinase 5) acts on [this gene product] [REACH, Sparser; PMID 25805966, 26944284]
2. HOXB13 (Homeobox protein Hox-B13) induces transcription of [this gene product] [ExTRI; PMID 20454457]
3. TBX18 (T-box transcription factor TBX18) induces transcription of [this gene product] [ExTRI; PMID 20454457]
4. TBX5 (T-box transcription factor TBX5) induces transcription of [this gene product] [ExTRI; PMID 20454457]
5. TP53 (Cellular tumor antigen p53) regulates transcription of [this gene product] [PAZAR, DoRothEA confidence D; PMID 21394211]
6. Transcription factors without a cited paper, each regulates transcription of [this gene product]: ASCL1, NR4A1, SNAPC4, ZNF766 [ReMap, DoRothEA confidence D]; CEBPA, CTCF, E2F1, EGR1, ESR1, FOXA1, FOXP1, GATA2, GATA3, HNF4A, MITF, PRDM14, SOX2, SPI1, STAT1, TAL1, TFAP2C, VDR [PAZAR, DoRothEA confidence D]; FOS [JASPAR, PAZAR, DoRothEA confidence C]
7. Phosphorylation at Ser713 by CDK5 [REACH, Sparser; PMID 25805966, 26944284]

Target: DISC1
Identifier: Q9NRI5
Protein name: Disrupted in schizophrenia 1 protein